Organism: Neolecta irregularis DAH-3. Proteins placed by automatic annotation (unreviewed entries).

Sub-pathway: malonyl-CoA from acetyl-CoA
Step 1 of 1: biotin carboxylase (EC 6.3.4.14); acetyl-CoA carboxylase (EC 6.4.1.2). Genes: NEOLI_000062 (A0A1U7LVB0)
  N(6)-biotinyl-L-lysyl-[protein] + hydrogencarbonate + ATP = N(6)-carboxybiotinyl-L-lysyl-[protein] + ADP + phosphate + H(+) [RHEA:13501]
  hydrogencarbonate + acetyl-CoA + ATP = malonyl-CoA + ADP + phosphate + H(+) [RHEA:11308]

Pathway: malonyl-CoA biosynthesis (lipid metabolism) in Neolecta irregularis DAH-3.
